Pathway: Citrate cycle (TCA cycle) - Corynebacterium belfantii
KEGG pathway cbel00020
Organism: Corynebacterium belfantii (Prokaryotes > Bacteria > Actinomycetota > Corynebacterium)
Projected from a reference pathway through KEGG orthologs, so not all of it need apply to this organism.
Class: Metabolism > Carbohydrate metabolism

Citrate cycle (TCA cycle, Krebs cycle) (module M00009, complete in this genome):
Step 1: Acetyl-CoA + Oxaloacetate <=> Citrate. Citrate + CoA <=> Acetyl-CoA + H2O + Oxaloacetate (R00351, EC 2.3.3.1). Catalysed by citrate synthase: ABMV07_04540.
Step 2: Citrate <=> Isocitrate. Citrate <=> cis-Aconitate + H2O (R01325, EC 4.2.1.3). Catalysed by aconitate hydratase A / 2-methylisocitrate dehydratase: can (ABMV07_07195). Then: Isocitrate <=> cis-Aconitate + H2O (R01900, EC 4.2.1.3). Catalysed by aconitate hydratase A / 2-methylisocitrate dehydratase: can. Alternatively: Citrate <=> Isocitrate (R01324, EC 4.2.1.3). Catalysed by aconitate hydratase A / 2-methylisocitrate dehydratase: can.
Step 3: Isocitrate => 2-Oxoglutarate. Isocitrate + NADP+ <=> Oxalosuccinate + NADPH + H+ (R01899, EC 1.1.1.42). Catalysed by isocitrate dehydrogenase: ABMV07_03195. Then: Oxalosuccinate <=> 2-Oxoglutarate + CO2 (R00268, EC 1.1.1.42). Catalysed by isocitrate dehydrogenase: ABMV07_03195. Alternatively: Isocitrate + NADP+ <=> 2-Oxoglutarate + CO2 + NADPH + H+ (R00267, EC 1.1.1.42). Catalysed by isocitrate dehydrogenase: ABMV07_03195.
Step 4: 2-Oxoglutarate + Enzyme N6-(lipoyl)lysine => [Dihydrolipoyllysine-residue succinyltransferase] S-succinyldihydrolipoyllysine. 2-Oxoglutarate + Thiamin diphosphate <=> 3-Carboxy-1-hydroxypropyl-ThPP + CO2 (R00621, EC 1.2.4.2). Catalysed by multifunctional 2-oxoglutarate metabolism enzyme: ABMV07_05480. Then: 3-Carboxy-1-hydroxypropyl-ThPP + Enzyme N6-(lipoyl)lysine <=> [Dihydrolipoyllysine-residue succinyltransferase] S-succinyldihydrolipoyllysine + Thiamin diphosphate (R03316, EC 1.2.4.2). Catalysed by multifunctional 2-oxoglutarate metabolism enzyme: ABMV07_05480. Alternatively: 2-Oxoglutarate + Enzyme N6-(lipoyl)lysine <=> [Dihydrolipoyllysine-residue succinyltransferase] S-succinyldihydrolipoyllysine + CO2 (R01700, EC 1.2.4.2). Catalysed by multifunctional 2-oxoglutarate metabolism enzyme: ABMV07_05480.
Step 5: [Dihydrolipoyllysine-residue succinyltransferase] S-succinyldihydrolipoyllysine <=> Succinyl-CoA + Enzyme N6-(dihydrolipoyl)lysine. Succinyl-CoA + Enzyme N6-(dihydrolipoyl)lysine <=> CoA + [Dihydrolipoyllysine-residue succinyltransferase] S-succinyldihydrolipoyllysine (R02570, EC 2.3.1.61). Catalysed by multifunctional 2-oxoglutarate metabolism enzyme: ABMV07_05480.
Step 6: Enzyme N6-(dihydrolipoyl)lysine <=> Enzyme N6-(lipoyl)lysine. Enzyme N6-(dihydrolipoyl)lysine + NAD+ <=> Enzyme N6-(lipoyl)lysine + NADH + H+ (R07618, EC 1.8.1.4). Catalysed by dihydrolipoyl dehydrogenase: lpdA (ABMV07_01785).
Step 7: Succinyl-CoA <=> Succinate. Succinyl-CoA + Acetate <=> Acetyl-CoA + Succinate (R10343, EC 2.8.3.18). Catalysed by succinyl-CoA:acetate CoA-transferase: ABMV07_10975.
Step 8: Succinate <=> Fumarate. Quinone + Succinate <=> Hydroquinone + Fumarate (R02164, EC 1.3.5.1). Catalysed by succinate dehydrogenase flavoprotein subunit: ABMV07_01800; succinate dehydrogenase iron-sulfur subunit: ABMV07_01805; succinate dehydrogenase cytochrome b subunit: ABMV07_01795.
Step 9: Fumarate <=> (S)-Malate. (S)-Malate <=> Fumarate + H2O (R01082, EC 4.2.1.2). Catalysed by fumarate hydratase, class II: ABMV07_05160.
Step 10: (S)-Malate => Oxaloacetate. (S)-Malate + NAD+ <=> Oxaloacetate + NADH + H+ (R00342, EC 1.1.1.37). Catalysed by malate dehydrogenase: ABMV07_10275. Alternatively: (S)-Malate + Quinone <=> Oxaloacetate + Hydroquinone (R00361, EC 1.1.5.4). Catalysed by malate dehydrogenase (quinone): mqo (ABMV07_08475).

Pyruvate oxidation, pyruvate => acetyl-CoA (module M00307, complete in this genome):
Step 1: Pyruvate + Thiamin diphosphate => 2-(alpha-Hydroxyethyl)thiamine diphosphate. Pyruvate + Thiamin diphosphate <=> 2-(alpha-Hydroxyethyl)thiamine diphosphate + CO2 (R00014, EC 1.2.4.1). Catalysed by pyruvate dehydrogenase E1 component: aceE (ABMV07_09375).
Step 2: 2-(alpha-Hydroxyethyl)thiamine diphosphate + Enzyme N6-(lipoyl)lysine <=> [Dihydrolipoyllysine-residue acetyltransferase] S-acetyldihydrolipoyllysine + Thiamin diphosphate (R03270, EC 1.2.4.1). Catalysed by pyruvate dehydrogenase E1 component: aceE.
Step 3: [Dihydrolipoyllysine-residue acetyltransferase] S-acetyldihydrolipoyllysine <=> Acetyl-CoA + Enzyme N6-(dihydrolipoyl)lysine. Acetyl-CoA + Enzyme N6-(dihydrolipoyl)lysine <=> CoA + [Dihydrolipoyllysine-residue acetyltransferase] S-acetyldihydrolipoyllysine (R02569, EC 2.3.1.12). Catalysed by pyruvate dehydrogenase E2 component (dihydrolipoyllysine-residue acetyltransferase): sucB (ABMV07_09155).
* Alternative to steps 1-3: Pyruvate => Acetyl-CoA. Pyruvate + CoA + NAD+ <=> Acetyl-CoA + CO2 + NADH + H+ (R00209, EC 1.2.1.104). Catalysed by pyruvate dehydrogenase E1 component: aceE; dihydrolipoyl dehydrogenase: lpdA; pyruvate dehydrogenase E2 component (dihydrolipoyllysine-residue acetyltransferase): sucB.
Step 4: Enzyme N6-(dihydrolipoyl)lysine <=> Enzyme N6-(lipoyl)lysine. Reaction R07618 (lpdA), as in step 6 of module M00009.

Further reactions:
* Oxaloacetate => Phosphoenolpyruvate. GTP + Oxaloacetate <=> GDP + Phosphoenolpyruvate + CO2 (R00431, EC 4.1.1.32). Catalysed by phosphoenolpyruvate carboxykinase (GTP): ABMV07_12635.
* Oxaloacetate => Phosphoenolpyruvate. ITP + Oxaloacetate <=> IDP + Phosphoenolpyruvate + CO2 (R00726, EC 4.1.1.32). Catalysed by phosphoenolpyruvate carboxykinase (GTP): ABMV07_12635.
* Pyruvate => Oxaloacetate. ATP + Pyruvate + HCO3- <=> ADP + Orthophosphate + Oxaloacetate (R00344, EC 6.4.1.1). Catalysed by pyruvate carboxylase: ABMV07_03270.

Modules complete in this genome:
* Citrate cycle, first carbon oxidation, oxaloacetate => 2-oxoglutarate (M00010)
* Citrate cycle, second carbon oxidation, 2-oxoglutarate => oxaloacetate (M00011)
* Gluconeogenesis, oxaloacetate => fructose-6P (M00003)
* Citrate cycle (TCA cycle, Krebs cycle) (M00009)
* Pyruvate oxidation, pyruvate => acetyl-CoA (M00307)
